One subsystem of Path2Models BMID000000141455, a genome-scale metabolic model of Apis mellifera: 8 reactions and 3 genes.
The model assigns no subsystems; reactions are grouped by the KEGG pathway of their KEGG reaction, so a group may be only a fragment of its pathway. Arrows are two-way because the pipeline did not curate directions.

1. 3alpha,7alpha,12alpha,24-tetrahydroxy-5beta-cholestanoyl-CoA:NAD+ oxidoreductase, EC 1.1.1.35
   H(+) + NADH(2-) + 3alpha,7alpha,12alpha-trihydroxy-24-oxo-5beta-cholestan-26-oyl-CoA(4-) <=> (24R,25R)-3alpha,7alpha,12alpha,24-tetrahydroxy-5beta-cholestan-26-oyl-CoA + NAD(+)  (intracellular)
   Genes: Mfe2

2. (24R,25R)-3alpha,7alpha,12alpha,24-tetrahydroxy-5beta-cholestanoyl-CoA hydro-lyase, EC 4.2.1.107
   H2O + (24E)-3alpha,7alpha,12alpha-trihydroxy-5beta-cholest-24-en-26-oyl-CoA <=> (24R,25R)-3alpha,7alpha,12alpha,24-tetrahydroxy-5beta-cholestan-26-oyl-CoA  (intracellular)
   Genes: Mfe2

3. 3alpha,7alpha,24-trihydroxy-5beta-cholestanoyl-CoA:NAD+ oxidoreductase, EC 1.1.1.35
   H(+) + NADH(2-) + 3α,7α-dihydroxy-24-oxo-5β-cholestanoyl CoA <=> (24R,25R)-3α,7α,24-trihydroxy-5β-cholestanoyl CoA + NAD(+)  (intracellular)
   Genes: Mfe2

4. 3alpha,7alpha,24-trihydroxy-5beta-cholestanoyl-CoA hydro-lyase [3alpha,7alpha-dihydroxy-5beta-cholest-24-enoyl-CoA-forming], EC 4.2.1.107
   H2O + (24E)-3α,7α-dihydroxy-5β-cholest-24-enoyl-CoA <=> (24R,25R)-3α,7α,24-trihydroxy-5β-cholestanoyl CoA  (intracellular)
   Genes: Mfe2

5. 3alpha,7alpha-dihydroxy-5beta-cholestanoyl-CoA 25-epimerase, EC 5.1.99.4
   (25R)-3alpha,7alpha-dihydroxy-5beta-cholestan-26-oyl-CoA(4-) <=> (25S)-3α,7α-dihydroxy-5β-cholestanoyl-CoA  (intracellular)
   Genes: Amacr

6. 3alpha,7alpha,12alpha-trihydroxy-5beta-cholestan-26-oyl-CoA 25-epimerase, EC 5.1.99.4
   (25R)-3alpha,7alpha,12alpha-trihydroxy-5beta-cholestan-26-oyl-CoA(4-) <=> (25S)-3α,7α,12α-trihydroxy-5β-cholestanoyl-CoA  (intracellular)
   Genes: Amacr

7. 3alpha,7alpha,12alpha-trihydroxy-5beta-cholanoyl-CoA:propanoyl-CoA C-acyltransferase, EC 2.3.1.154, 2.3.1.16, 2.3.1.176
   CoA + 3alpha,7alpha,12alpha-trihydroxy-24-oxo-5beta-cholestan-26-oyl-CoA(4-) <=> choloyl-CoA + propionyl-CoA(4-)  (intracellular)
   Genes: ScpX

8. Propanoyl-CoA:acetyl-CoA C-acyltransferase, EC 2.3.1.154, 2.3.1.176
   CoA + 3α,7α-dihydroxy-24-oxo-5β-cholestanoyl CoA <=> chenodeoxycholoyl-CoA + propionyl-CoA(4-)  (intracellular)
   Genes: ScpX

Subsystem: Primary bile acid biosynthesis